Agmatine biosynthesis in Rahnella sikkimica

Class: Amine and polyamine biosynthesis. Proteins placed by automatic annotation (unreviewed entries).

Sub-pathway: agmatine from L-arginine
Step 1 of 1: arginine decarboxylase (EC 4.1.1.19). Genes: speA (BV494_12685, A0A2L1US22)
  L-arginine + H(+) = agmatine + CO2 [RHEA:17641]
